Citrate cycle (TCA cycle) in Plasmodium chabaudi chabaudi
Subsystem of Path2Models BMID000000140893, a genome-scale metabolic model of Plasmodium chabaudi chabaudi. It holds 24 reactions and 20 genes.
The model assigns no subsystems; reactions are grouped by the KEGG pathway of their KEGG reaction, so a group may be only a fragment of its pathway. Arrows are two-way because the pipeline did not curate directions.

- H(+) + oxalatosuccinate(3-) ⇌ CO(2) + 2-oxoglutarate in the intracellular. oxalosuccinate carboxy-lyase (2-oxoglutarate-forming) (EC 1.1.1.41, 1.1.1.42, 4.1.1.-), encoded by PC000412_00_0. KEGG R00268.
- 2 H(+) + 2-oxoglutarate + Thiamine diphosphate ⇌ CO(2) + 3-Carboxy-1-hydroxypropyl-ThPP in the intracellular. R00621 (EC 1.2.4.2), encoded by PC000298_01_0 or PC000632_04_0. KEGG R00621.
- [Dihydrolipoyllysine-residue succinyltransferase] S-succinyldihydrolipoyllysine + Thiamine diphosphate ⇌ 3-Carboxy-1-hydroxypropyl-ThPP + Enzyme N6-(lipoyl)lysine in the intracellular. R03316 (EC 1.2.4.2), encoded by PC000298_01_0 or PC000632_04_0. KEGG R03316.
- H(+) + [Dihydrolipoyllysine-residue acetyltransferase] S-acetyldihydrolipoyllysine + Thiamine diphosphate ⇌ 2-Hydroxyethyl-ThPP + Enzyme N6-(lipoyl)lysine in the intracellular. R03270 (EC 1.2.4.1), encoded by PC000512_00_0 or PC000068_01_0 or PC000593_01_0. KEGG R03270.
- H(+) + H(+) + pyruvate + Thiamine diphosphate ⇌ CO(2) + 2-Hydroxyethyl-ThPP in the intracellular. pyruvate:thiamin diphosphate acetaldehydetransferase (decarboxylating) (EC 1.2.4.1, 2.2.1.6, 4.1.1.1), encoded by PC000512_00_0 or PC000068_01_0 or PC000593_01_0. KEGG R00014.
- CO(2) + ADP + phosphoenolpyruvate ⇌ ATP + oxaloacetate in the intracellular. ATP:oxaloacetate carboxy-lyase (transphosphorylating;phosphoenolpyruvate-forming) (EC 4.1.1.49), encoded by PC001162_02_0 or PC000344_02_0. KEGG R00341.
- H2O + acetyl-CoA(4-) + oxaloacetate ⇌ H(+) + CoA + citrate in the intracellular. acetyl-CoA:oxaloacetate C-acetyltransferase (thioester-hydrolysing) (EC 2.3.3.1, 2.3.3.3, 4.1.3.7), encoded by PC302082_00_0. KEGG R00351.
- H2O + cis-aconitate(3-) ⇌ citrate in the intracellular. citrate hydro-lyase (cis-aconitate-forming) (EC 4.2.1.3, 4.2.1.4), encoded by PC000394_02_0. KEGG R01325.
- CoA + citrate + ATP ⇌ acetyl-CoA(4-) + oxaloacetate + ADP + phosphate in the intracellular. acetyl-CoA:oxaloacetate C-acetyltransferase [(pro-S)-carboxymethyl-forming, ADP-phosphorylating] (EC 2.3.3.8, 4.1.3.6), encoded by PC302082_00_0. KEGG R00352.
- H(+) + CO(2) + reduced ferredoxin + acetyl-CoA(4-) ⇌ CoA + oxidized ferredoxin + pyruvate in the intracellular. pyruvate:ferredoxin 2-oxidoreductase (CoA-acetylating) (EC 1.2.7.-, 1.2.7.1), encoded by PC000068_01_0 or PC000512_00_0 or PC000593_01_0. KEGG R01196.
- 2 H(+) + CO(2) + 2 reduced ferredoxin + succinyl-CoA(5-) ⇌ CoA + 2 oxidized ferredoxin + 2-oxoglutarate in the intracellular. 2-oxoglutarate:ferredoxin oxidoreductase (decarboxylating) (EC 1.2.7.3), encoded by PC000068_01_0 or PC000298_01_0 or PC000593_01_0 or PC000632_04_0 or PC000907_01_0. KEGG R01197.
- NAD(+) + isocitrate(3-) ⇌ NADH(2-) + CO(2) + 2-oxoglutarate in the intracellular. Isocitrate:NAD+ oxidoreductase (decarboxylating) (EC 1.1.1.286, 1.1.1.41), encoded by PC000412_00_0. KEGG R00709.
- H(+) + oxaloacetate + GTP ⇌ CO(2) + GDP(2-) + phosphoenolpyruvate in the intracellular. GTP:oxaloacetate carboxy-lyase (adding GTP;phosphoenolpyruvate-forming) (EC 4.1.1.32), encoded by PC000344_02_0 or PC001162_02_0. KEGG R00431.
- H(+) + CO(2) + phosphoenolpyruvate + IDP ⇌ ITP(3-) + oxaloacetate in the intracellular. ITP:oxaloacetate carboxy-lyase (adding ITP; phosphoenolpyruvate-forming) (EC 4.1.1.32, 4.1.1.49), encoded by PC000344_02_0 or PC001162_02_0. KEGG R00726.
- H(+) + phosphate + IDP + succinyl-CoA(5-) ⇌ CoA + succinate(2-) + ITP(3-) in the intracellular. Succinate:CoA ligase (IDP-forming) (EC 6.2.1.4), encoded by PC000095_02_0 or PC001331_02_0 or PC302362_00_0. KEGG R00727.
- ADP + phosphate + succinyl-CoA(5-) ⇌ CoA + succinate(2-) + ATP in the intracellular. Succinate:CoA ligase (ADP-forming) (EC 6.2.1.4, 6.2.1.5), encoded by PC000095_02_0 or PC001331_02_0 or PC302362_00_0. KEGG R00405.
- H(+) + CoA + succinate(2-) + GTP ⇌ GDP(2-) + phosphate + succinyl-CoA(5-) in the intracellular. Succinate:CoA ligase (GDP-forming) (EC 6.2.1.4), encoded by PC000095_02_0 or PC001331_02_0 or PC302362_00_0. KEGG R00432.
- dihydrolipoylprotein + succinyl-CoA(5-) ⇌ CoA + [Dihydrolipoyllysine-residue succinyltransferase] S-succinyldihydrolipoyllysine in the intracellular. succinyl-CoA:enzyme N6-(dihydrolipoyl)lysine S-succinyltransferase (EC 2.3.1.61), encoded by PC000907_01_0 or PC000068_01_0 or PC000298_01_0 or PC000593_01_0 or PC000632_04_0. KEGG R02570.
- succinate(2-) + Ubiquinone ⇌ Ubiquinol + fumarate(2-) in the intracellular. Succinate:ubiquinone oxidoreductase (EC 1.3.5.1), encoded by PC000220_05_0 or PC001322_02_0. KEGG R02164.
- H2O + fumarate(2-) ⇌ (S)-malate in the intracellular. (S)-malate hydro-lyase (fumarate-forming) (EC 4.2.1.2), encoded by PC000142_02_0. KEGG R01082.
- H(+) + NADH(2-) + Enzyme N6-(lipoyl)lysine ⇌ dihydrolipoylprotein + NAD(+) in the intracellular. enzyme N6-(dihydrolipoyl)lysine:NAD+ oxidoreductase (EC 1.8.1.4), encoded by PC000068_01_0 or PC000593_01_0 or PC000298_01_0 or PC000632_04_0 or PC000907_01_0 or PC000019_05_0 or PC000407_01_0 or PC000864_02_0 or PC000512_00_0. KEGG R07618.
- dihydrolipoylprotein + acetyl-CoA(4-) ⇌ CoA + [Dihydrolipoyllysine-residue acetyltransferase] S-acetyldihydrolipoyllysine in the intracellular. acetyl-CoA:enzyme N6-(dihydrolipoyl)lysine S-acetyltransferase (EC 2.3.1.12), encoded by PC000068_01_0 or PC000512_00_0 or PC000593_01_0. KEGG R02569.
- H(+) + oxalatosuccinate(3-) + NADPH ⇌ NADP(+) + isocitrate(3-) in the intracellular. Isocitrate:NADP+ oxidoreductase (EC 1.1.1.42), encoded by PC000412_00_0. KEGG R01899.
- H2O + cis-aconitate(3-) ⇌ isocitrate(3-) in the intracellular. isocitrate hydro-lyase (cis-aconitate-forming) (EC 4.2.1.3), encoded by PC000394_02_0. KEGG R01900.